L-alanine degradation via transaminase pathway in Mohoua ochrocephala

Class: Amino-acid degradation. Proteins placed by automatic annotation (unreviewed entries).

Sub-pathway: pyruvate from L-alanine
Step 1 of 1: alanine transaminase (EC 2.6.1.2). Genes: Gpt2 (MOHOCH_R02051, A0A7K7X4F3)
  L-alanine + 2-oxoglutarate = pyruvate + L-glutamate [RHEA:19453]
